Organism: Sus scrofa

Ligands in cell-cell communication lists:
- LRRC4C: listed by ConnectomeDB2025; inferred from the human pair; PMID 14595443, 23986473, 25411505

Receptor: NTNG1